L-proline degradation into L-glutamate in Mucilaginibacter paludis DSM 18603

Class: Amino-acid degradation. Proteins placed by automatic annotation (unreviewed entries).

Sub-pathway: L-glutamate from L-proline
Step 2 of 2: L-glutamate gamma-semialdehyde dehydrogenase (EC 1.2.1.88). Genes: Mucpa_4454 (H1Y2Z9)
  L-glutamate 5-semialdehyde + NAD(+) + H2O = L-glutamate + NADH + 2 H(+) [RHEA:30235]
